Creatine biosynthesis in Symbiodinium natans

Class: Amine and polyamine biosynthesis. Proteins placed by automatic annotation (unreviewed entries).

Other members. Genes: GATM (SNAT2548_LOCUS2298, A0A812I1P4), gatm (SNAT2548_LOCUS19433, A0A812PQV1)
